Organism: Brassica rapa
Source: MapMan bin assignment (PLAZA 5.0)

Genes assigned to this bin (2):
- BraA06t26084Z
- BraA09t36528Z

MapMan bin: Protein biosynthesis > organelle machinery > mitochondrial ribosome > large ribosomal subunit proteome > component mtRPL15
Identifier: 17.7.1.1.14
Parent bin: Protein biosynthesis > organelle machinery > mitochondrial ribosome > large ribosomal subunit proteome
